GMP biosynthesis in Neisseria elongata subsp. glycolytica ATCC 29315

Class: Purine metabolism. Proteins placed by automatic annotation (unreviewed entries).

Sub-pathway: GMP from XMP (L-Gln route)
Step 1 of 1: GMP synthase (glutamine-hydrolyzing) (EC 6.3.5.2). Genes: guaA (NELON_06630, D4DN13)
  XMP + L-glutamine + ATP + H2O = GMP + L-glutamate + AMP + diphosphate + 2 H(+) [RHEA:11680]
